Pathway: Purine metabolism - Desulfobacca acetoxidans
KEGG pathway dao00230
Organism: Desulfobacca acetoxidans (Prokaryotes > Bacteria > Thermodesulfobacteriota > Desulfobacca)
Projected from a reference pathway through KEGG orthologs, so not all of it need apply to this organism.
Only part of this genome's gene assignments is listed here.
Class: Metabolism > Nucleotide metabolism

## Guanine ribonucleotide biosynthesis, IMP => GDP,GTP (module M00050, complete in this genome)
(1) IMP => Xanthosine 5'-phosphate. IMP + NAD+ + H2O <=> Xanthosine 5'-phosphate + NADH + H+ (R01130, EC 1.1.1.205). Catalysed by IMP dehydrogenase: Desac_0657.
(2) Xanthosine 5'-phosphate => GMP. ATP + Xanthosine 5'-phosphate + Ammonia <=> AMP + Diphosphate + GMP (R01230, EC 6.3.5.2). Catalysed by GMP synthase (glutamine-hydrolysing): Desac_2142. Alternatively: ATP + Xanthosine 5'-phosphate + L-Glutamine + H2O <=> AMP + Diphosphate + GMP + L-Glutamate (R01231, EC 6.3.5.2). Catalysed by GMP synthase (glutamine-hydrolysing): Desac_2142.
(3) GMP <=> GDP. ATP + GMP <=> ADP + GDP (R00332, EC 2.7.4.8). Catalysed by guanylate kinase: Desac_0841.
(4) GDP <=> GTP. ATP + GDP <=> ADP + GTP (R00330, EC 2.7.4.6). Catalysed by nucleoside-diphosphate kinase: Desac_0452.

## Adenine ribonucleotide biosynthesis, IMP => ADP,ATP (module M00049, complete in this genome)
(1) IMP => N6-(1,2-Dicarboxyethyl)-AMP. GTP + IMP + L-Aspartate <=> GDP + Orthophosphate + N6-(1,2-Dicarboxyethyl)-AMP (R01135, EC 6.3.4.4). Catalysed by adenylosuccinate synthase: Desac_0181.
(2) N6-(1,2-Dicarboxyethyl)-AMP => AMP. N6-(1,2-Dicarboxyethyl)-AMP <=> Fumarate + AMP (R01083, EC 4.3.2.2). Catalysed by adenylosuccinate lyase: Desac_2140.
(3) AMP <=> ADP. ATP + AMP <=> 2 ADP (R00127, EC 2.7.4.3). Catalysed by adenylate kinase: Desac_1435.
(4) ADP <=> ATP. ATP + NDP <=> ADP + Nucleoside triphosphate (R00331, EC 2.7.4.6). Catalysed by nucleoside-diphosphate kinase: Desac_0452.

## De novo purine biosynthesis, PRPP + glutamine => IMP (module M00048, partly present)
(1) 5-Phospho-alpha-D-ribose 1-diphosphate + L-Glutamine => 5-Phosphoribosylamine. 5-Phosphoribosylamine + Diphosphate + L-Glutamate <=> L-Glutamine + 5-Phospho-alpha-D-ribose 1-diphosphate + H2O (R01072, EC 2.4.2.14). Catalysed by amidophosphoribosyltransferase: Desac_0519, Desac_2148.
(2) 5-Phosphoribosylamine => 5'-Phosphoribosylglycinamide. ATP + 5-Phosphoribosylamine + Glycine <=> ADP + Orthophosphate + 5'-Phosphoribosylglycinamide (R04144, EC 6.3.4.13). Catalysed by phosphoribosylamine---glycine ligase: Desac_1556.
(3) 5'-Phosphoribosylglycinamide => 5'-Phosphoribosyl-N-formylglycinamide. 10-Formyltetrahydrofolate + 5'-Phosphoribosylglycinamide <=> Tetrahydrofolate + 5'-Phosphoribosyl-N-formylglycinamide (R04325, EC 2.1.2.2). Catalysed by phosphoribosylglycinamide formyltransferase 1: Desac_0262.
(4) 5'-Phosphoribosyl-N-formylglycinamide => 2-(Formamido)-N1-(5'-phosphoribosyl)acetamidine. ATP + 5'-Phosphoribosyl-N-formylglycinamide + L-Glutamine + H2O <=> ADP + Orthophosphate + 2-(Formamido)-N1-(5'-phosphoribosyl)acetamidine + L-Glutamate (R04463, EC 6.3.5.3). Catalysed by phosphoribosylformylglycinamidine synthase subunit PurQ / glutaminase: Desac_1862; phosphoribosylformylglycinamidine synthase subunit PurSL: Desac_1312.
(5) 2-(Formamido)-N1-(5'-phosphoribosyl)acetamidine => Aminoimidazole ribotide. ATP + 2-(Formamido)-N1-(5'-phosphoribosyl)acetamidine <=> ADP + Orthophosphate + Aminoimidazole ribotide (R04208, EC 6.3.3.1). Catalysed by phosphoribosylformylglycinamidine cyclo-ligase: Desac_0271.
(6) Aminoimidazole ribotide => 5-Carboxyamino-1-(5-phospho-D-ribosyl)imidazole. Reaction R07404.
(7) 5-Carboxyamino-1-(5-phospho-D-ribosyl)imidazole <=> 1-(5-Phospho-D-ribosyl)-5-amino-4-imidazolecarboxylate (R07405, EC 5.4.99.18). Catalysed by 5-(carboxyamino)imidazole ribonucleotide mutase: Desac_0285.
(8) 1-(5-Phospho-D-ribosyl)-5-amino-4-imidazolecarboxylate <=> 1-(5'-Phosphoribosyl)-5-amino-4-(N-succinocarboxamide)-imidazole. ATP + 1-(5-Phospho-D-ribosyl)-5-amino-4-imidazolecarboxylate + L-Aspartate <=> ADP + Orthophosphate + 1-(5'-Phosphoribosyl)-5-amino-4-(N-succinocarboxamide)-imidazole (R04591, EC 6.3.2.6). Catalysed by phosphoribosylaminoimidazole-succinocarboxamide synthase: Desac_2054.
(9) 1-(5'-Phosphoribosyl)-5-amino-4-(N-succinocarboxamide)-imidazole <=> 1-(5'-Phosphoribosyl)-5-amino-4-imidazolecarboxamide. 1-(5'-Phosphoribosyl)-5-amino-4-(N-succinocarboxamide)-imidazole <=> Fumarate + 1-(5'-Phosphoribosyl)-5-amino-4-imidazolecarboxamide (R04559, EC 4.3.2.2). Catalysed by adenylosuccinate lyase: Desac_2140.
(10) 1-(5'-Phosphoribosyl)-5-amino-4-imidazolecarboxamide => 1-(5'-Phosphoribosyl)-5-formamido-4-imidazolecarboxamide. 10-Formyltetrahydrofolate + 1-(5'-Phosphoribosyl)-5-amino-4-imidazolecarboxamide <=> Tetrahydrofolate + 1-(5'-Phosphoribosyl)-5-formamido-4-imidazolecarboxamide (R04560, EC 2.1.2.3). Catalysed by phosphoribosylaminoimidazolecarboxamide formyltransferase / IMP cyclohydrolase: Desac_2567.
(11) 1-(5'-Phosphoribosyl)-5-formamido-4-imidazolecarboxamide <=> IMP. IMP + H2O <=> 1-(5'-Phosphoribosyl)-5-formamido-4-imidazolecarboxamide (R01127, EC 3.5.4.10). Catalysed by phosphoribosylaminoimidazolecarboxamide formyltransferase / IMP cyclohydrolase: Desac_2567.

## Deoxyribonucleotide biosynthesis, ADP/GDP/CDP/UDP => dATP/dGTP/dCTP/dUTP (module M00053, partly present)
(1) ADP => dADP. dADP + Thioredoxin disulfide + H2O <=> Thioredoxin + ADP (R02017, EC 1.17.4.1). Catalysed by ribonucleoside-diphosphate reductase alpha chain: Desac_2857.
(2) dADP <=> dATP. ATP + dADP <=> ADP + dATP (R01137, EC 2.7.4.6). Catalysed by nucleoside-diphosphate kinase: Desac_0452.
(3) New starting compound: GDP => dGDP. dGDP + Thioredoxin disulfide + H2O <=> GDP + Thioredoxin (R02019, EC 1.17.4.1). Catalysed by ribonucleoside-diphosphate reductase alpha chain: Desac_2857.
(4) dGDP <=> dGTP. ATP + dGDP <=> ADP + dGTP (R01857, EC 2.7.4.6). Catalysed by nucleoside-diphosphate kinase: Desac_0452.
(5) New starting compound: CDP => dCDP. dCDP + Thioredoxin disulfide + H2O <=> Thioredoxin + CDP (R02024, EC 1.17.4.1). Catalysed by ribonucleoside-diphosphate reductase alpha chain: Desac_2857.
(6) dCDP => dCTP. ATP + dCDP <=> ADP + dCTP (R02326, EC 2.7.4.6). Catalysed by nucleoside-diphosphate kinase: Desac_0452.
(7) New starting compound: UDP => dUDP. dUDP + Thioredoxin disulfide + H2O <=> Thioredoxin + UDP (R02018, EC 1.17.4.1). Catalysed by ribonucleoside-diphosphate reductase alpha chain: Desac_2857.
(8) dUDP => dUTP. ATP + dUDP <=> ADP + dUTP (R02331, EC 2.7.4.6). Catalysed by nucleoside-diphosphate kinase: Desac_0452.

## Adenine ribonucleotide degradation, AMP => Urate (module M00958, partly present)
(1) AMP => IMP. Reaction R00181.
(2) IMP => Inosine. IMP + H2O <=> Inosine + Orthophosphate (R01126, EC 3.1.3.5). Catalysed by 5'/3'-nucleotidase: Desac_0171.
(3) From the substrate of step 1: AMP => Adenosine. AMP + H2O <=> Adenosine + Orthophosphate (R00183, EC 3.1.3.5). Catalysed by 5'/3'-nucleotidase: Desac_0171.
(4) Adenosine => Inosine. Adenosine + H2O <=> Inosine + Ammonia (R01560, EC 3.5.4.4). Catalysed by purine-nucleoside/S-methyl-5'-thioadenosine phosphorylase / adenosine deaminase: Desac_1904.
(5) Inosine <=> Hypoxanthine. Inosine + Orthophosphate <=> Hypoxanthine + alpha-D-Ribose 1-phosphate (R01863, EC 2.4.2.1). Catalysed by purine-nucleoside phosphorylase: Desac_0273; purine-nucleoside/S-methyl-5'-thioadenosine phosphorylase / adenosine deaminase: Desac_1904.
(6) Hypoxanthine => Xanthine. Reaction R01768 or R01769.
(7) Xanthine => Urate. Reaction R02103 or R02107.

## Guanine ribonucleotide degradation, GMP => Urate (module M00959, partly present)
(1) GMP => Guanosine. GMP + H2O <=> Guanosine + Orthophosphate (R01227, EC 3.1.3.5). Catalysed by 5'/3'-nucleotidase: Desac_0171.
(2) Guanosine <=> Guanine. Guanosine + Orthophosphate <=> Guanine + alpha-D-Ribose 1-phosphate (R02147, EC 2.4.2.1). Catalysed by purine-nucleoside phosphorylase: Desac_0273; purine-nucleoside/S-methyl-5'-thioadenosine phosphorylase / adenosine deaminase: Desac_1904.
(3) Guanine => Xanthine. Reaction R01676.
(4) Xanthine => Urate. Reaction R02103 or R02107.

## Further reactions
D-Ribose 5-phosphate => 5-Phospho-alpha-D-ribose 1-diphosphate. ATP + D-Ribose 5-phosphate <=> AMP + 5-Phospho-alpha-D-ribose 1-diphosphate (R01049, EC 2.7.6.1). Catalysed by ribose-phosphate pyrophosphokinase: Desac_1281, Desac_1859.
Adenine => Hypoxanthine. Adenine + H2O <=> Hypoxanthine + Ammonia (R01244, EC 3.5.4.2). Catalysed by adenine deaminase: Desac_0325.
Hypoxanthine => IMP. IMP + Diphosphate <=> Hypoxanthine + 5-Phospho-alpha-D-ribose 1-diphosphate (R01132, EC 2.4.2.8). Catalysed by hypoxanthine phosphoribosyltransferase: Desac_0672.
Adenine <=> Deoxyadenosine. Deoxyadenosine + Orthophosphate <=> Adenine + 2-Deoxy-D-ribose 1-phosphate (R02557, EC 2.4.2.1). Catalysed by purine-nucleoside phosphorylase: Desac_0273.
dAMP <=> dADP. ATP + dAMP <=> ADP + dADP (R01547, EC 2.7.4.3). Catalysed by adenylate kinase: Desac_1435.
dAMP <=> Deoxyadenosine. dAMP + H2O <=> Deoxyadenosine + Orthophosphate (R02088, EC 3.1.3.5). Catalysed by 5'/3'-nucleotidase: Desac_0171.
Deoxyinosine <=> Hypoxanthine. Deoxyinosine + Orthophosphate <=> Hypoxanthine + 2-Deoxy-D-ribose 1-phosphate (R02748, EC 2.4.2.1). Catalysed by purine-nucleoside phosphorylase: Desac_0273.
Adenosine <=> AMP. ATP + Adenosine <=> ADP + AMP (R00185, EC 2.7.1.20). Catalysed by adenosine kinase: Desac_2570.
Adenosine <=> Adenine. Adenosine + Orthophosphate <=> Adenine + alpha-D-Ribose 1-phosphate (R01561, EC 2.4.2.1). Catalysed by purine-nucleoside phosphorylase: Desac_0273; purine-nucleoside/S-methyl-5'-thioadenosine phosphorylase / adenosine deaminase: Desac_1904.
Xanthine => Xanthosine 5'-phosphate. Xanthosine 5'-phosphate + Diphosphate <=> Xanthine + 5-Phospho-alpha-D-ribose 1-diphosphate (R02142, EC 2.4.2.8). Catalysed by hypoxanthine phosphoribosyltransferase: Desac_0672.
Xanthosine 5'-phosphate => Xanthosine. Xanthosine 5'-phosphate + H2O <=> Xanthosine + Orthophosphate (R02719, EC 3.1.3.5). Catalysed by 5'/3'-nucleotidase: Desac_0171.
Xanthosine <=> Xanthine. Xanthosine + Orthophosphate <=> Xanthine + alpha-D-Ribose 1-phosphate (R02297, EC 2.4.2.1). Catalysed by purine-nucleoside phosphorylase: Desac_0273.
ADP => P1,P4-Bis(5'-adenosyl)tetraphosphate. ADP + ATP <=> Orthophosphate + P1,P4-Bis(5'-adenosyl)tetraphosphate (R00126, EC 2.7.7.53). Catalysed by ATP adenylyltransferase: Desac_1959.
ATP => AMP. ATP + H2O <=> AMP + Diphosphate (R00087, EC 3.6.1.9). Catalysed by nucleoside triphosphate diphosphatase: Desac_2617.
ATP => 3',5'-Cyclic AMP. ATP <=> 3',5'-Cyclic AMP + Diphosphate (R00089, EC 4.6.1.1). Catalysed by adenylate cyclase: Desac_0095, Desac_0219, Desac_1302, Desac_2064, Desac_2247, Desac_2375.
3',5'-Cyclic AMP => AMP. 3',5'-Cyclic AMP + H2O <=> AMP (R00191, EC 3.1.4.53). Catalysed by 3',5'-cyclic-AMP phosphodiesterase: Desac_2248.
Guanine => GMP. GMP + Diphosphate <=> Guanine + 5-Phospho-alpha-D-ribose 1-diphosphate (R01229, EC 2.4.2.8). Catalysed by hypoxanthine phosphoribosyltransferase: Desac_0672.
dGTP => dGMP. dGTP + H2O <=> dGMP + Diphosphate (R01855, EC 3.6.1.-). Catalysed by XTP/dITP diphosphohydrolase: Desac_1545.
dGMP <=> Deoxyguanosine. dGMP + H2O <=> Deoxyguanosine + Orthophosphate (R01968, EC 3.1.3.5). Catalysed by 5'/3'-nucleotidase: Desac_0171.
dGMP <=> dGDP. ATP + dGMP <=> ADP + dGDP (R02090, EC 2.7.4.8). Catalysed by guanylate kinase: Desac_0841.
N6-Succino-2-amino-2'-deoxyadenylate => dZMP. N6-Succino-2-amino-2'-deoxyadenylate <=> dZMP + Fumarate (R12851, EC 4.3.2.2). Catalysed by adenylosuccinate lyase: Desac_2140.
dZMP => dZDP. dZMP + ATP <=> dZDP + ADP (R12852, EC 2.7.4.8). Catalysed by guanylate kinase: Desac_0841.
dZDP => dZTP. dZDP + ATP <=> dZTP + ADP (R12853, EC 2.7.4.6). Catalysed by nucleoside-diphosphate kinase: Desac_0452.
Deoxyguanosine <=> Guanine. Deoxyguanosine + Orthophosphate <=> Guanine + 2-Deoxy-D-ribose 1-phosphate (R01969, EC 2.4.2.1). Catalysed by purine-nucleoside phosphorylase: Desac_0273.
dGTP => Deoxyguanosine. dGTP + H2O <=> Deoxyguanosine + Triphosphate (R01856, EC 3.1.5.1). Catalysed by dGTPase: Desac_2469.
GTP => GMP. GTP + H2O <=> GMP + Diphosphate (R00426, EC 3.6.1.9). Catalysed by nucleoside triphosphate diphosphatase: Desac_2617.
GTP => Guanosine 3'-diphosphate 5'-triphosphate. ATP + GTP <=> AMP + Guanosine 3'-diphosphate 5'-triphosphate (R00429, EC 2.7.6.5). Catalysed by GTP diphosphokinase / guanosine-3',5'-bis(diphosphate) 3'-diphosphatase: Desac_2395.
Guanosine 3',5'-bis(diphosphate) <=> GDP. Guanosine 3',5'-bis(diphosphate) + H2O <=> GDP + Diphosphate (R00336, EC 3.1.7.2). Catalysed by GTP diphosphokinase / guanosine-3',5'-bis(diphosphate) 3'-diphosphatase: Desac_2395.
GTP => 3',5'-Cyclic GMP. GTP <=> 3',5'-Cyclic GMP + Diphosphate (R00434, EC 4.6.1.1). Catalysed by adenylate cyclase: Desac_0095, Desac_0219, Desac_1302, Desac_2064, Desac_2247, Desac_2375.
IDP <=> ITP. ATP + IDP <=> ADP + ITP (R00722, EC 2.7.4.6). Catalysed by nucleoside-diphosphate kinase: Desac_0452.
ITP => IMP. ITP + H2O <=> IMP + Diphosphate (R00720, EC 3.6.1.66). Catalysed by XTP/dITP diphosphohydrolase: Desac_1545; nucleoside triphosphate diphosphatase: Desac_2617.
ADP-ribose => D-Ribose 5-phosphate. ADP-ribose + H2O <=> AMP + D-Ribose 5-phosphate (R01054, EC 3.6.1.13, 3.6.1.-). Catalysed by ADP-ribose diphosphatase: Desac_2542.
XTP => Xanthosine 5'-phosphate. XTP + H2O <=> Xanthosine 5'-phosphate + Diphosphate (R02720, EC 3.6.1.66). Catalysed by XTP/dITP diphosphohydrolase: Desac_1545.
dIDP <=> dITP. ATP + dIDP <=> ADP + dITP (R03530, EC 2.7.4.6). Catalysed by nucleoside-diphosphate kinase: Desac_0452.
dITP => 2'-Deoxyinosine 5'-phosphate. dITP + H2O <=> 2'-Deoxyinosine 5'-phosphate + Diphosphate (R03531, EC 3.6.1.66). Catalysed by XTP/dITP diphosphohydrolase: Desac_1545.
2',3'-Cyclic AMP => 3'-AMP. 2',3'-Cyclic AMP + H2O <=> 3'-AMP (R03537, EC 3.1.4.16). Catalysed by 2',3'-cyclic-nucleotide 2'-phosphodiesterase: Desac_1892.
3'-AMP => Adenosine. 3'-AMP + H2O <=> Adenosine + Orthophosphate (R01562, EC 3.1.3.6). Catalysed by 5'/3'-nucleotidase: Desac_0171.
2',3'-Cyclic GMP => Guanosine 3'-phosphate. 2',3'-Cyclic GMP + H2O <=> Guanosine 3'-phosphate (R05135, EC 3.1.4.16). Catalysed by 2',3'-cyclic-nucleotide 2'-phosphodiesterase: Desac_1892.
Guanosine 3'-phosphate => Guanosine. Guanosine 3'-phosphate + H2O <=> Guanosine + Orthophosphate (R02148, EC 3.1.3.6). Catalysed by 5'/3'-nucleotidase: Desac_0171.
Sulfate => Adenylyl sulfate. ATP + Sulfate <=> Diphosphate + Adenylyl sulfate (R00529, EC 2.7.7.4). Catalysed by sulfate adenylyltransferase: Desac_0738.
Adenylyl sulfate => P1,P4-Bis(5'-adenosyl)tetraphosphate. Adenylyl sulfate + ATP <=> Sulfate + P1,P4-Bis(5'-adenosyl)tetraphosphate (R01618, EC 2.7.7.53). Catalysed by ATP adenylyltransferase: Desac_1959.

## Modules complete in this genome
Adenine ribonucleotide biosynthesis, IMP => ADP,ATP (M00049)
Guanine ribonucleotide biosynthesis, IMP => GDP,GTP (M00050)
PRPP biosynthesis, ribose-5P => PRPP (M00005)
